# Glycerolipid metabolism - Caldicellulosiruptor kronotskyensis
KEGG pathway ckn00561
Organism: Caldicellulosiruptor kronotskyensis (Prokaryotes > Bacteria > other Bacillota > Caldicellulosiruptor)
Projected from a reference pathway through KEGG orthologs, so not all of it need apply to this organism.
Class: Metabolism > Lipid metabolism

Reactions:
  1-Acyl-sn-glycerol 3-phosphate => Phosphatidate. Phosphatidate + CoA <=> 1-Acyl-sn-glycerol 3-phosphate + Acyl-CoA (R02241, EC 2.3.1.51). Catalysed by 1-acyl-sn-glycerol-3-phosphate acyltransferase: Calkro_1375.
  Acyl phosphate + sn-Glycerol 3-phosphate => 1-Acyl-sn-glycerol 3-phosphate. Acyl phosphate + sn-Glycerol 3-phosphate <=> 1-Acyl-sn-glycerol 3-phosphate + Orthophosphate (R12241, EC 2.3.1.275). Catalysed by acyl phosphate:glycerol-3-phosphate acyltransferase: Calkro_0451, Calkro_1899, Calkro_2407.
  1,2-Diacyl-sn-glycerol => Phosphatidate. ATP + 1,2-Diacyl-sn-glycerol <=> ADP + Phosphatidate (R02240, EC 2.7.1.107). Catalysed by diacylglycerol kinase (ATP): Calkro_1426.
  1,2-Diacyl-sn-glycerol => 3-D-Glucosyl-1,2-diacylglycerol. UDP-glucose + 1,2-Diacyl-sn-glycerol <=> UDP + 3-D-Glucosyl-1,2-diacylglycerol (R02689, EC 2.4.1.315). Catalysed by processive 1,2-diacylglycerol beta-glucosyltransferase: Calkro_0919.
  3-D-Glucosyl-1,2-diacylglycerol => Diglucosyldiacylglycerol. 3-D-Glucosyl-1,2-diacylglycerol + UDP-glucose <=> Diglucosyldiacylglycerol + UDP (R04377, EC 2.4.1.315). Catalysed by processive 1,2-diacylglycerol beta-glucosyltransferase: Calkro_0919.
  Digalactosyl-diacylglycerol => 1,2-Diacyl-3-beta-D-galactosyl-sn-glycerol. Digalactosyl-diacylglycerol + H2O <=> 1,2-Diacyl-3-beta-D-galactosyl-sn-glycerol + D-Galactose (R04470, EC 3.2.1.22). Catalysed by alpha-galactosidase: Calkro_0579, Calkro_1590; alpha-galactosidase: Calkro_2165.
  D-Glycerate => 2-Phospho-D-glycerate. D-Glycerate + ATP <=> 2-Phospho-D-glycerate + ADP (R08572, EC 2.7.1.165). Catalysed by glycerate 2-kinase: Calkro_0586.
  Acyl-[acyl-carrier protein] => Acyl phosphate. Acyl-[acyl-carrier protein] + Orthophosphate <=> Acyl phosphate + Acyl-carrier protein (R12240, EC 2.3.1.274). Catalysed by phosphate acyltransferase: Calkro_1543.
